ADP-L-glycero-beta-D-manno-heptose biosynthesis in Allobosea psychrotolerans

Class: Nucleotide-sugar biosynthesis. Proteins placed by automatic annotation (unreviewed entries).

Sub-pathway: ADP-L-glycero-beta-D-manno-heptose from D-glycero-beta-D-manno-heptose 7-phosphate
Step 3 of 4: D-glycero-beta-D-manno-heptose 1-phosphate adenylyltransferase (EC 2.7.7.70); D-glycero-beta-D-manno-heptose-7-phosphate kinase (EC 2.7.1.167). Genes: hldE (CYD53_104279, A0A2S4MEX2)
  D-glycero-beta-D-manno-heptose 1-phosphate + ATP + H(+) = ADP-D-glycero-beta-D-manno-heptose + diphosphate [RHEA:27465]
  D-glycero-beta-D-manno-heptose 7-phosphate + ATP = D-glycero-beta-D-manno-heptose 1,7-bisphosphate + ADP + H(+) [RHEA:27473]
